L-phenylalanine biosynthesis in Thermogemmatispora aurantia

Class: Amino-acid biosynthesis. Proteins placed by automatic annotation (unreviewed entries).

Sub-pathway: phenylpyruvate from prephenate
Step 1 of 1: prephenate dehydratase (EC 4.2.1.51). Genes: pheA (KTAU_07360, A0A5J4JXQ7)
  prephenate + H(+) = 3-phenylpyruvate + CO2 + H2O [RHEA:21648]
